# C5-Branched dibasic acid metabolism - Gordonia mangrovi
KEGG pathway gmg00660
Organism: Gordonia mangrovi (Prokaryotes > Bacteria > Actinomycetota > Gordonia)
The steps and any description are KEGG's general ones. This genome's genes are matched to them by orthology.
Class: Metabolism > Carbohydrate metabolism

## Isoleucine biosynthesis, pyruvate => 2-oxobutanoate (module M00535, partly present)
1. Pyruvate => (R)-2-Methylmalate. Reaction R07399. No gene is listed for this step.
2. (R)-2-Methylmalate <=> 2-Methylmaleate. (R)-2-Methylmalate <=> 2-Methylmaleate + H2O (R03896, EC 4.2.1.35). Catalysed by 3-isopropylmalate/(R)-2-methylmalate dehydratase large subunit: leuC (NWF22_01085), leuC (NWF22_13570); 3-isopropylmalate/(R)-2-methylmalate dehydratase small subunit: leuD (NWF22_01080), leuD (NWF22_13565).
3. 2-Methylmaleate <=> D-erythro-3-Methylmalate. 2-Methylmaleate + H2O <=> D-erythro-3-Methylmalate (R03898, EC 4.2.1.35). Catalysed by 3-isopropylmalate/(R)-2-methylmalate dehydratase large subunit: leuC; 3-isopropylmalate/(R)-2-methylmalate dehydratase small subunit: leuD.
4. D-erythro-3-Methylmalate <=> 2-Oxobutanoate. 2-Oxobutanoate + CO2 + NADH + H+ <=> D-erythro-3-Methylmalate + NAD+ (R00994, EC 1.1.1.85). Catalysed by 3-isopropylmalate dehydrogenase: NWF22_01140.

## Further reactions
Pyruvate => (S)-2-Acetolactate. (S)-2-Acetolactate + CO2 <=> 2 Pyruvate (R00226, EC 2.2.1.6). Catalysed by acetolactate synthase I/II/III large subunit: NWF22_01185, NWF22_17355; acetolactate synthase I/III small subunit: ilvN (NWF22_01180).
Itaconate <=> Itaconyl-CoA. ATP + Itaconate + CoA <=> ADP + Orthophosphate + Itaconyl-CoA (R02404, EC 6.2.1.5). Catalysed by succinyl-CoA synthetase alpha subunit: sucD (NWF22_17420); succinyl-CoA synthetase beta subunit: sucC (NWF22_17415).
Itaconyl-CoA <=> Itaconate. Succinyl-CoA + Itaconate <=> Succinate + Itaconyl-CoA (R02407, EC 2.8.3.-). Catalysed by itaconate CoA-transferase: NWF22_16150.
(S)-2-Methylmalate <=> (3S)-Citramalyl-CoA. Succinyl-CoA + (S)-2-Methylmalate <=> Succinate + (3S)-Citramalyl-CoA (R03154, EC 2.8.3.22). Catalysed by itaconate CoA-transferase: NWF22_16150.
